Chorismate biosynthesis in Ulvibacter litoralis

Class: Metabolic intermediate biosynthesis. Proteins placed by automatic annotation (unreviewed entries).

Sub-pathway: chorismate from D-erythrose 4-phosphate and phosphoenolpyruvate
Step 3 of 7: 3-dehydroquinate dehydratase (EC 4.2.1.10). Genes: aroQ (SAMN05421855_102792, A0A1G7FUT9)
  3-dehydroquinate = 3-dehydroshikimate + H2O [RHEA:21096]
Step 5 of 7: shikimate kinase (EC 2.7.1.71). Genes: aroK (SAMN05421855_11116, A0A1G7JDQ4)
  shikimate + ATP = 3-phosphoshikimate + ADP + H(+) [RHEA:13121]
Step 6 of 7: 3-phosphoshikimate 1-carboxyvinyltransferase (EC 2.5.1.19). Genes: SAMN05421855_101183 (A0A1G7C7C9)
  3-phosphoshikimate + phosphoenolpyruvate = 5-O-(1-carboxyvinyl)-3-phosphoshikimate + phosphate [RHEA:21256]
Step 7 of 7: chorismate synthase (EC 4.2.3.5). Genes: aroC (SAMN05421855_102694, A0A1G7FQ86)
  5-O-(1-carboxyvinyl)-3-phosphoshikimate = chorismate + phosphate [RHEA:21020]
